Organism: Arabidopsis thaliana
Source: MapMan bin assignment (Mercator4 X4, Ensembl Plants 39)

Genes assigned to this bin (1):
- petD (cytochrome b6/f complex subunit IV)

MapMan bin: Photosynthesis > photophosphorylation > cytochrome b6/f complex > component PetD/IV
Identifier: 1.1.2.4
Parent bin: Photosynthesis > photophosphorylation > cytochrome b6/f complex
